A KEGG organism pathway
Organism: Neorhizobium galegae bv. officinalis bv. officinalis HAMBI 1141 (Prokaryotes > Bacteria > Alphaproteobacteria > Neorhizobium)
Genes are placed on KEGG's reference pathway by orthology. The organism may not use every step.

Genes:
- RG1141_CH17570: Transcription-repair coupling factor (TRCF) protein [K03723; EC 5.6.2.4]
- RG1141_CH17670: UvrABC system protein A [K03701]
- RG1141_CH15890: UvrABC system protein B [K03702]
- RG1141_CH10560: UvrABC system protein C [K03703]
- RG1141_CH20620: DNA helicase II [K03657; EC 5.6.2.4]
- RG1141_CH30270: UvrD/REP helicase [K03657; EC 5.6.2.4]
- RG1141_CH42820: DNA-directed DNA polymerase [K02335; EC 2.7.7.7]
- RG1141_CH20870: DNA ligase [K01972; EC 6.5.1.2]

Name of this pathway: Nucleotide excision repair - Neorhizobium galegae bv. officinalis bv. officinalis HAMBI 1141
KEGG pathway ngl03420
Class: Genetic Information Processing > Replication and repair

Nucleotide excision repair (NER) is a mechanism to recognize and repair bulky DNA damage caused by compounds, environmental carcinogens, and exposure to UV-light. In humans hereditary defects in the NER pathway are linked to at least three diseases: xeroderma pigmentosum (XP), Cockayne syndrome (CS), and trichothiodystrophy (TTD). The repair of damaged DNA involves at least 30 polypeptides within two different sub-pathways of NER known as transcription-coupled repair (TCR-NER) and global genome repair (GGR-NER). TCR refers to the expedited repair of lesions located in the actively transcribed strand of genes by RNA polymerase II (RNAP II). In GGR-NER the first step of damage recognition involves XPC-hHR23B complex together with XPE complex (in prokaryotes, uvrAB complex). The following steps of GGR-NER and TCR-NER are similar.
